Organism: Candidatus Phaeomarinibacter ectocarpi. Proteins placed by automatic annotation (unreviewed entries).

Member: 3-hydroxyisobutyrate dehydrogenase (EC 1.1.1.31). Genes: BN1012_Phect3150 (X5MF54)
  3-hydroxy-2-methylpropanoate + NAD(+) = 2-methyl-3-oxopropanoate + NADH + H(+) [RHEA:17681]

Pathway: L-valine degradation (amino-acid degradation) in Candidatus Phaeomarinibacter ectocarpi.
